Organism: Brassica juncea

Inferred computationally, by protein orthology, from the curated rice pathway; names of forms and residue numbers follow that pathway's proteins.

Steps in order:

Step 1: glutamate-1-semialdehyde 2,1-aminomutase
glutamate-1-semialdehyde -> 5-amino-levulinate
Compartment: plastid stroma
Catalysed by: Homologues of glutamate-1-semialdehyde 2,1-aminomutase (LOC_OS08G41990.1), glutamate-1-semialdehyde 2,1-aminomutase activity (EC 5.4.3.8)
Where:
  glutamate-1-semialdehyde = (S)-4-amino-5-oxopentanoic acid
  5-amino-levulinate = 5-ammoniolevulinate
  Homologues of glutamate-1-semialdehyde 2,1-aminomutase (LOC_OS08G41990.1) = any of BjuB07g35390S, BjuA09g63970S, BjuB06g46800S, BjuA06g16420S
Leads to: step 2

Step 2: porphobilinogen synthase
2 5-amino-levulinate -> PBG + 2 H2O
Compartment: plastid stroma
Catalysed by: Homologues of porphobilinogen synthase (LOC_OS06G49110.1), porphobilinogen synthase activity (EC 4.2.1.24)
Where:
  PBG = porphobilinogen(1-)
  Homologues of porphobilinogen synthase (LOC_OS06G49110.1) = any of BjuA10g06450S, BjuB04g00740S, BjuA07g30800S, BjuB03g19690S
Leads to: step 3

Step 3: hydroxymethylbilane synthase
4 PBG + H2O -> 4 NH3 + HMBL
Compartment: plastid stroma
Catalysed by: Homologues of hydroxymethylbilane synthase (LOC_OS02G07230.1), hydroxymethylbilane synthase activity (EC 2.5.1.61)
Where:
  HMBL = preuroporphyrinogen(8-)
  Homologues of hydroxymethylbilane synthase (LOC_OS02G07230.1) = any of BjuA02g43060S, BjuB02g43330S, BjuB08g57800S, BjuA03g54510S, BjuA10g24870S
Leads to: step 4

Step 4: uroporphyrinogen-III synthase
HMBL -> H2O + uroporphyrinogen-III
Compartment: plastid stroma
Catalysed by: Homologues of uroporphyrinogen-III synthase (LOC_OS03G08730.1), uroporphyrinogen-III synthase activity (EC 4.2.1.75)
Where:
  Homologues of uroporphyrinogen-III synthase (LOC_OS03G08730.1) = any of BjuA09g12700S, BjuB02g21090S, BjuB02g21600S

Genes (16): BjuA02g43060S, BjuA03g54510S, BjuA06g16420S, BjuA07g30800S, BjuA09g12700S, BjuA09g63970S, BjuA10g06450S, BjuA10g24870S, BjuB02g21090S, BjuB02g21600S, BjuB02g43330S, BjuB03g19690S, BjuB04g00740S, BjuB06g46800S, BjuB07g35390S, BjuB08g57800S

Name of the pathway: Tetrapyrrole biosynthesis I
Plant Reactome R-BJU-4827054; GO: tetrapyrrole biosynthetic process (GO:0033014)

Part of: Cofactor biosyntheses